Vitamin B12 metabolism in Peptostreptococcus anaerobius 653 L
Subsystem of AGORA2 Peptostreptococcus anaerobius 653 L, a genome-scale metabolic model of Peptostreptococcus anaerobius 653 L, version 2.01. It holds 29 reactions and 22 genes.
Reactions are grouped by the subsystem they have in other AGORA2 strains.

reaction | equation | compartment | EC | gene rule | PMID
adenosylcobyric acid synthase (glutamine-hydrolysing) | Adenosyl cobyrinate diamide + 4 ATP + 4 L-glutamine + 4 H2O -> adenosyl-cobyric acid + 4 ADP + 4 L-glutamate + 4 H+ + 4 phosphate | cytoplasm | 6.3.5.10 | 596329.3.1142.peg | -
adenosylcobinamide-phosphate synthase | adenosyl-cobyric acid + 1-Aminopropan-2-ol + ATP -> Adenosyl cobinamide + ADP + H+ + phosphate | cytoplasm | 6.3.1.10 | 596329.3.1139_35.peg | -
Adenosyl cobinamide kinase | Adenosyl cobinamide + ATP -> Adenosyl cobinamide phosphate + ADP + H+ | cytoplasm | 2.7.1.156 | HMPREF0631_RS06025 | -
Adenosyl cobinamide phosphate guanyltransferase | Adenosyl cobinamide phosphate + GTP + H+ -> Adenosine-GDP-cobinamide + Diphosphate | cytoplasm | 2.7.1.156 | 596329.3.1139_35.peg | -
Adenosylcobalamin 5-phosphate synthase | Adenosine-GDP-cobinamide + N1-(alpha-D-ribosyl)-5,6-dimethylbenzimidazole -> Adenosylcobalamin + GMP + H+ | cytoplasm | 3.1.3.73 | 596329.3.1140_37.peg | -
Adenosyl cobinamide kinase (GTP) | Adenosyl cobinamide + GTP -> Adenosyl cobinamide phosphate + GDP + H+ | cytoplasm | 2.7.1.156 | HMPREF0631_RS06025 | -
Cobinamide adenyltransferase | ATP + Cobinamide + H+ <-> Adenosyl cobinamide + triphosphate(5-) | cytoplasm | 2.5.1.17 | - | -
adenosylcobinamide-phosphate synthase | adenosyl-cobyric acid + D-1-Aminopropan-2-ol O-phosphate + ATP -> Adenosyl cobinamide phosphate + ADP + H+ + phosphate | cytoplasm | 6.3.1.10 | 596329.3.1144_33.peg | -
precorrin-3B C17-methyltransferase | S-Adenosyl-L-methionine + cobalt-precorrin 3 -> S-Adenosyl-L-homocysteine + cobalt-precorrin 4 | cytoplasm | 2.1.1.131 | 596329.3.1151_9.peg or 596329.3.1152_9.peg | -
S adenosyl L methionine precorrin 1 C methyltransferase | S-Adenosyl-L-methionine + Precorrin 1 <-> S-Adenosyl-L-homocysteine + dihydrosirohydrochlorin | cytoplasm | - | cobA [HMPREF0631_RS06175] or HMPREF0631_RS06180 | -
S adenosyl L methionine uroporphyrinogen III C methyltransferase | S-Adenosyl-L-methionine + Uroporphyrinogen III <-> S-Adenosyl-L-homocysteine + H+ + Precorrin 1 | cytoplasm | - | cobA [HMPREF0631_RS06175] or HMPREF0631_RS06180 | -
precorrin-2 C20-methyltransferase | S-Adenosyl-L-methionine + dihydrosirohydrochlorin -> S-Adenosyl-L-homocysteine + H+ + Precorrin 3 A | cytoplasm | 2.1.1.130 | 596329.3.1155.peg | -
sirohydrochlorin dehydrogenase (NAD) | dihydrosirohydrochlorin + NAD+ -> H+ + NADH + sirohydrochlorin | cytoplasm | 1.3.1.76, 2.1.1.107 | 596329.3.1170_2.peg or 596329.3.1171_1_2.peg or 596329.3.1171_1_2.peg | -
sirohydrochlorin cobaltochelatase, irreversible | Co2+ + sirohydrochlorin -> cobalt-precorrin 2 + H+ | cytoplasm | 4.99.1.3 | 596329.3.1154_3.peg | -
sirohydrochlorin ferrochelatase | Fe2+ + sirohydrochlorin -> 3 H+ + Siroheme | cytoplasm | 2.1.1.107, 1.3.1.76, 4.99.1.4 | HMPREF0631_RS06180 | -
Precorrin-5 C1-methyltransferase, step 2 | S-Adenosyl-L-methionine + Cobalt-precorrin-5b -> S-Adenosyl-L-homocysteine + cobalt-precorrin 6 | cytoplasm | - | 596329.3.1147_13.peg | -
precorrin-6A reductase | cobalt-precorrin 6 + H+ + NADPH -> cobalt-dihydro-precorrin 6 + NADP+ | cytoplasm | 1.3.1.54 | 596329.3.1153_15.peg | -
precorrin-6Y C5,15-methyltransferase (decarboxylating) | 2 S-Adenosyl-L-methionine + cobalt-dihydro-precorrin 6 -> 2 S-Adenosyl-L-homocysteine + CO2 + cobalt-precorrin 8 + H+ | cytoplasm | 2.1.1.132 | 596329.3.1148_21.peg | -
precorrin-8X methylmutase | cobalt-precorrin 8 <-> Cobyrinate | cytoplasm | 5.4.1.2 | 596329.3.1146_24.peg | -
Cob(II)yrinate a,c-diamide synthase (glutamine-hydrolysing) | 2 ATP + Cobyrinate + 2 L-glutamine + H2O -> 2 ADP + Cob(II)yrinate a,c diamide + 2 L-glutamate + H+ + Diphosphate | cytoplasm | 6.3.1.- | 596329.3.1143_27.peg | -
Oxygen Independent coproporphyrinogen-III oxidase | 2 S-Adenosyl-L-methionine + Coproporphyrinogen III -> 2 CO2 + 2 5-Deoxyadenosine + 2 L-methionine + Protoporphyrinogen IX | cytoplasm | 1.3.99.22 | - | -
precorrin-3B C17-methyltransferase | S-Adenosyl-L-methionine + Precorrin 3B -> S-Adenosyl-L-homocysteine + 3 H+ + Precorrin 4 | cytoplasm | 2.1.1.131 | 596329.3.1151_9.peg or 596329.3.1152_9.peg | -
precorrin-4 C11-methyltransferase | S-Adenosyl-L-methionine + Precorrin 4 -> S-Adenosyl-L-homocysteine + H+ + Precorrin 5 | cytoplasm | 2.1.1.133 | 596329.3.1150.peg | -
precorrin-6A reductase | H+ + NADPH + Precorrin 6A -> NADP+ + Precorrin 6B | cytoplasm | 1.3.1.54 | 596329.3.1153_15.peg | -
precorrin-6Y C5,15-methyltransferase (decarboxylating) | 2 S-Adenosyl-L-methionine + Precorrin 6B -> 2 S-Adenosyl-L-homocysteine + CO2 + 2 H+ + Precorrin 8 | cytoplasm | 2.1.1.132 | 596329.3.1149_17.peg | -
precorrin-8X methylmutase | H+ + Precorrin 8 -> Hydrogenobyrinate | cytoplasm | 5.4.1.2 | 596329.3.1146_24.peg | -
Hydrogenobyrinate  <=> Hydrogenobyrinate a,c diamide | 2 ATP + 2 L-glutamine + H2O + Hydrogenobyrinate -> 2 ADP + 2 L-glutamate + H+ + Hydrogenobyrinate a,c diamide + Diphosphate | cytoplasm | 6.3.5.9, 6.3.5.11 | 596329.3.1143_27.peg | -
alpha-ribazole 5-phosphate phosphatase | N1-(5-Phospho-alpha-D-ribosyl)-5,6-dimethylbenzimidazole + H2O -> phosphate + N1-(alpha-D-ribosyl)-5,6-dimethylbenzimidazole | cytoplasm | 3.1.3.- | HMPREF0631_RS06035 | -
threonine-phosphate decarboxylase | H+ + L-Threonine O-3-phosphate -> D-1-Aminopropan-2-ol O-phosphate + CO2 | cytoplasm | 4.1.1.81 | 596329.3.1145.peg | -

Genes: 596329.3.1139_35.peg, 596329.3.1144_33.peg, 596329.3.1142.peg, HMPREF0631_RS06025, 596329.3.1140_37.peg, 596329.3.1151_9.peg, 596329.3.1152_9.peg, 596329.3.1147_13.peg, 596329.3.1148_21.peg, 596329.3.1153_15.peg, 596329.3.1146_24.peg, 596329.3.1143_27.peg, cobA, HMPREF0631_RS06180, 596329.3.1150.peg, 596329.3.1155.peg, 596329.3.1149_17.peg, HMPREF0631_RS06035, 596329.3.1154_3.peg, 596329.3.1170_2.peg, 596329.3.1171_1_2.peg, 596329.3.1145.peg